External stimuli response > pathogen > effector-triggered immunity (ETI) network > RIN4-RPM1 immune signalling > RPM1-interacting factor (RIN4)
Olea europaea, MapMan bin assignment (PLAZA 5.0)

Identifier: 26.9.2.2.2
Parent bin: External stimuli response > pathogen > effector-triggered immunity (ETI) network > RIN4-RPM1 immune signalling

Genes assigned to this bin (6):
- Oeu002753.1
- Oeu009713.1
- Oeu023100.1
- Oeu025026.1
- Oeu031828.1
- Oeu037768.2
